NADH dehydrogenase in Pikeienuella piscinae RR4-56

Genome GCF_011044155.1 (Alphaproteobacteria); 15 of 15 orthologous groups present.

- NuoB, NADH:ubiquinone oxidoreductase 20 kD subunit (chain B) or related Fe-S oxidoreductase (COG0377; EC 7.1.1.2): G5B40_RS01520 (WP_165103113.1, 175 aa)
  a ubiquinone + NADH + 5 H(+)(in) = a ubiquinol + NAD(+) + 4 H(+)(out)
- NuoD, NADH:ubiquinone oxidoreductase 49 kD subunit (chain D) (COG0649; EC 7.1.1.2): G5B40_RS01530 (WP_165094170.1, 401 aa)
  a ubiquinone + NADH + 5 H(+)(in) = a ubiquinol + NAD(+) + 4 H(+)(out)
- NuoK, NADH:ubiquinone oxidoreductase subunit 11 or 4L (chain K) (COG0713; EC 7.1.1.2): G5B40_RS01585 (WP_165094199.1, 102 aa)
  a ubiquinone + NADH + 5 H(+)(in) = a ubiquinol + NAD(+) + 4 H(+)(out)
- NuoA, NADH:ubiquinone oxidoreductase subunit 3 (chain A) (COG0838; EC 7.1.1.2): G5B40_RS01515 (WP_165094165.1, 121 aa)
  a ubiquinone + NADH + 5 H(+)(in) = a ubiquinol + NAD(+) + 4 H(+)(out)
- NuoJ, NADH:ubiquinone oxidoreductase subunit 6 (chain J) (COG0839; EC 7.1.1.2): G5B40_RS01580 (WP_165094196.1, 204 aa)
  a ubiquinone + NADH + 5 H(+)(in) = a ubiquinol + NAD(+) + 4 H(+)(out)
- NuoC, NADH:ubiquinone oxidoreductase 27 kD subunit (chain C) (COG0852; EC 7.1.1.2): G5B40_RS01525 (WP_165094168.1, 201 aa)
  a ubiquinone + NADH + 5 H(+)(in) = a ubiquinol + NAD(+) + 4 H(+)(out)
- NuoH, NADH:ubiquinone oxidoreductase subunit 1 (chain H) (COG1005; EC 7.1.1.2): G5B40_RS01570 (WP_165094191.1, 342 aa)
  a ubiquinone + NADH + 5 H(+)(in) = a ubiquinol + NAD(+) + 4 H(+)(out)
- NuoN, NADH:ubiquinone oxidoreductase subunit 2 (chain N) (COG1007; EC 7.1.1.2): G5B40_RS01600 (WP_165094205.1, 481 aa)
  a ubiquinone + NADH + 5 H(+)(in) = a ubiquinol + NAD(+) + 4 H(+)(out)
- NuoM, NADH:ubiquinone oxidoreductase subunit 4 (chain M) (COG1008; EC 7.1.1.2): G5B40_RS01595 (WP_165103116.1, 509 aa)
  a ubiquinone + NADH + 5 H(+)(in) = a ubiquinol + NAD(+) + 4 H(+)(out)
- NuoL, Membrane H+-translocase/NADH:ubiquinone oxidoreductase subunit 5 (chain L)/Multisubunit Na+/H+ antiporter, MnhA subunit (COG1009; EC 7.1.1.2): G5B40_RS01590 (WP_165094202.1, 645 aa)
  a ubiquinone + NADH + 5 H(+)(in) = a ubiquinol + NAD(+) + 4 H(+)(out)
- NuoG, NADH dehydrogenase/NADH:ubiquinone oxidoreductase 75 kD subunit (chain G) (COG1034; EC 7.1.1.2): G5B40_RS01560 (WP_165094186.1, 673 aa)
  a ubiquinone + NADH + 5 H(+)(in) = a ubiquinol + NAD(+) + 4 H(+)(out)
- NuoI, Formate hydrogenlyase subunit 6/NADH:ubiquinone oxidoreductase 23 kD subunit (chain I) (COG1143; EC 7.1.1.2): G5B40_RS01575 (WP_165094194.1, 163 aa)
  a ubiquinone + NADH + 5 H(+)(in) = a ubiquinol + NAD(+) + 4 H(+)(out)
- NuoF, NADH:ubiquinone oxidoreductase, NADH-binding 51 kD subunit (chain F) (COG1894; EC 7.1.1.2): G5B40_RS01550 (WP_165094180.1, 431 aa), G5B40_RS14015 (WP_165099783.1, 562 aa)
  a ubiquinone + NADH + 5 H(+)(in) = a ubiquinol + NAD(+) + 4 H(+)(out)
- NuoE, NADH:ubiquinone oxidoreductase 24 kD subunit (chain E) (COG1905; EC 7.1.1.2): G5B40_RS01540 (WP_165094175.1, 352 aa), G5B40_RS14015 (WP_165099783.1, 562 aa)
  a ubiquinone + NADH + 5 H(+)(in) = a ubiquinol + NAD(+) + 4 H(+)(out)
- NDUFA12, NADH:ubiquinone oxidoreductase NDUFA12 subunit (Leigh syndrome) (COG3761): G5B40_RS03425 (WP_165095014.1, 125 aa)
